Organism: Neptunomonas japonica JAMM 1380. Proteins placed by automatic annotation (unreviewed entries).

Sub-pathway: L-threonine from L-aspartate
Step 1 of 5: aspartate kinase (EC 2.7.2.4). Genes: lysC (NEJAP_0653, A0A7R6PQL4)
  L-aspartate + ATP = 4-phospho-L-aspartate + ADP [RHEA:23776]
Step 2 of 5: aspartate-semialdehyde dehydrogenase (EC 1.2.1.11). Genes: asd (NEJAP_1472, A0A7R6PBG9), NEJAP_1473 (A0A7R6SVH5)
  L-aspartate 4-semialdehyde + phosphate + NADP(+) = 4-phospho-L-aspartate + NADPH + H(+) [RHEA:24284]
Step 3 of 5: homoserine dehydrogenase (EC 1.1.1.3). Genes: NEJAP_0485 (A0A7R6SV78)
  L-homoserine + NAD(+) = L-aspartate 4-semialdehyde + NADH + H(+) [RHEA:15757]
Step 4 of 5: homoserine kinase (EC 2.7.1.39). Genes: thrB2 (NEJAP_3642, A0A7R6PVY4)
  L-homoserine + ATP = O-phospho-L-homoserine + ADP + H(+) [RHEA:13985]
Step 5 of 5: threonine synthase (EC 4.2.3.1). Genes: thrC (NEJAP_0486, A0A7R6P6Y4)
  O-phospho-L-homoserine + H2O = L-threonine + phosphate [RHEA:10840]

Pathway: L-threonine biosynthesis (amino-acid biosynthesis) in Neptunomonas japonica JAMM 1380.
